Guanine degradation in Corythaeola cristata

Class: Purine metabolism. Proteins placed by automatic annotation (unreviewed entries).

Other members. Genes: Gda (CORCRI_R09793, A0A851LXU2)
